Tyrosine metabolism - Streptomyces griseoviridis
KEGG pathway sgd00350
Organism: Streptomyces griseoviridis (Prokaryotes > Bacteria > Actinomycetota > Streptomyces)
Derived from the reference map by orthology, which does not show that the pathway is active here.
Class: Metabolism > Amino acid metabolism

Tyrosine degradation, tyrosine => homogentisate (module M00044, partly present)
Step 1: L-Tyrosine <=> 3-(4-Hydroxyphenyl)pyruvate. L-Tyrosine + 2-Oxoglutarate <=> 3-(4-Hydroxyphenyl)pyruvate + L-Glutamate (R00734, EC 2.6.1.1, 2.6.1.9). Catalysed by aspartate aminotransferase: ELQ87_16050; histidinol-phosphate aminotransferase: hisC (ELQ87_19570), ELQ87_29050, ELQ87_30260.
Step 2: 3-(4-Hydroxyphenyl)pyruvate => Homogentisate. 3-(4-Hydroxyphenyl)pyruvate + Oxygen <=> Homogentisate + CO2 (R02521, EC 1.13.11.27). Catalysed by 4-hydroxyphenylpyruvate dioxygenase: hppD (ELQ87_23930).
Step 3: Homogentisate => 4-Maleylacetoacetate. Homogentisate + Oxygen <=> 4-Maleylacetoacetate (R02519, EC 1.13.11.5). Catalysed by homogentisate 1,2-dioxygenase: hmgA (ELQ87_31070).
Step 4: 4-Maleylacetoacetate => 4-Fumarylacetoacetate. Reaction R03181. No gene is listed for this step.
Step 5: 4-Fumarylacetoacetate => Acetoacetate + Fumarate. Acetoacetate + Fumarate <=> 4-Fumarylacetoacetate + H2O (R01364, EC 3.7.1.2). Catalysed by fumarylacetoacetase: fahA (ELQ87_16325).

Further reactions
* 5-Carboxymethyl-2-hydroxymuconate <=> 5-Carboxy-2-oxohept-3-enedioate (R04379, EC 5.3.3.10). Catalysed by 5-carboxymethyl-2-hydroxymuconate isomerase: ELQ87_28240.
* L-Tyrosine => 3,4-Dihydroxy-L-phenylalanine. L-Tyrosine + Oxygen <=> 3,4-Dihydroxy-L-phenylalanine + H2O (R00731, EC 1.14.18.1). Catalysed by tyrosinase: ELQ87_25180.
* 5,6-Dihydroxyindole => Indole-5,6-quinone. 2 5,6-Dihydroxyindole + Oxygen <=> 2 Indole-5,6-quinone + 2 H2O (R04884, EC 1.14.18.1). Catalysed by tyrosinase: ELQ87_25180.
* Tyramine => 4-Hydroxyphenylacetaldehyde. Tyramine + H2O + Oxygen <=> 4-Hydroxyphenylacetaldehyde + Ammonia + Hydrogen peroxide (R02382, EC 1.4.3.21). Catalysed by primary-amine oxidase: ELQ87_08685.
* Maleylpyruvate <=> 3-Fumarylpyruvate (R03868, EC 5.2.1.4). Catalysed by maleylpyruvate isomerase: ELQ87_29720.
* 4-Hydroxyphenylacetaldehyde => 4-Hydroxyphenylethanol. 4-Hydroxyphenylethanol + NAD+ <=> 4-Hydroxyphenylacetaldehyde + NADH + H+ (R04304, EC 1.1.1.90). Catalysed by aryl-alcohol dehydrogenase: ELQ87_03065.
* L-Tyrosine => Dopaquinone. 3,4-Dihydroxy-L-phenylalanine + L-Tyrosine + Oxygen <=> Dopaquinone + 3,4-Dihydroxy-L-phenylalanine + H2O (R02078, EC 1.14.18.1). Catalysed by tyrosinase: ELQ87_25180.
* Succinate semialdehyde => Succinate. Succinate semialdehyde + NAD+ + H2O <=> Succinate + NADH + H+ (R00713, EC 1.2.1.16). Catalysed by succinate-semialdehyde dehydrogenase / glutarate-semialdehyde dehydrogenase: ELQ87_15560, ELQ87_33755, ELQ87_37875.
* Succinate semialdehyde => Succinate. Succinate semialdehyde + NADP+ + H2O <=> Succinate + NADPH + H+ (R00714, EC 1.2.1.16, 1.2.1.79). Catalysed by succinate-semialdehyde dehydrogenase / glutarate-semialdehyde dehydrogenase: ELQ87_15560, ELQ87_33755, ELQ87_37875.
* Dopamine => 3,4-Dihydroxyphenylacetaldehyde. Dopamine + H2O + Oxygen <=> 3,4-Dihydroxyphenylacetaldehyde + Ammonia + Hydrogen peroxide (R04300, EC 1.4.3.21). Catalysed by primary-amine oxidase: ELQ87_08685.
* 3,4-Dihydroxyphenylethyleneglycol <=> 3,4-Dihydroxymandelaldehyde. 3,4-Dihydroxyphenylethyleneglycol + NAD+ <=> 3,4-Dihydroxymandelaldehyde + NADH + H+ (R04880, EC 1.1.1.1). Catalysed by S-(hydroxymethyl)glutathione dehydrogenase / alcohol dehydrogenase: ELQ87_27820, ELQ87_31105, ELQ87_37870; alcohol dehydrogenase, propanol-preferring: ELQ87_01910, ELQ87_05060, ELQ87_25005, ELQ87_36830.
